MapMan bin: DNA damage response > nucleotide excision repair (NER) > XPF-ERCC1 DNA repair endonuclease complex
Species: Fragaria vesca
Database: MapMan bin assignment (PLAZA 5.0)
Identifier: 14.6.4
Parent bin: DNA damage response > nucleotide excision repair (NER)
Child terms with annotated genes: DNA damage response > nucleotide excision repair (NER) > XPF-ERCC1 DNA repair endonuclease complex > endonuclease component XPF (1); DNA damage response > nucleotide excision repair (NER) > XPF-ERCC1 DNA repair endonuclease complex > scaffolding component ERCC1 (1)

DNA damage response > nucleotide excision repair (NER) > XPF-ERCC1 DNA repair endonuclease complex > endonuclease component XPF (1):
FvH4_5g20470

DNA damage response > nucleotide excision repair (NER) > XPF-ERCC1 DNA repair endonuclease complex > scaffolding component ERCC1 (1):
FvH4_6g05460
